One subsystem of AGORA2 Corynebacterium glucuronolyticum ATCC 51866, a genome-scale metabolic model of Corynebacterium glucuronolyticum ATCC 51866, version 2.01: 5 reactions and 5 genes.

- beta-carotene + O2 → 2 All-trans-Retinal in the cytosol. Beta-Carotene Dioxygenase (EC 1.13.11.63, 1.14.99.36), encoded by WP_005389418.1.
- NAD+ + All-trans-Retinol ⇌ H+ + NADH + All-trans-Retinal in the cytosol. Retinol Dehydrogenase (All-Trans) (EC 1.1.1.1, 1.1.1.105), encoded by WP_005394263.1.
- All-trans-Retinol ⇌ 11-cis-retinol in the cytosol. Retinol Isomerase (11-Cis) (EC 5.2.1.7), encoded by WP_005394032.1.
- Palmitoyl-CoA (n-C16:0CoA) + 11-cis-retinol ⇌ 11-Cis-Retinyl-Palmitate + CoA in the cytosol. Long-Chain-Alcohol O-Fatty-Acyltransferase (EC 2.3.1.75, 2.3.1.76, 2.3.1.135), encoded by HMPREF0293_RS02470 or WP_005393530.1.
- Acyl coenzyme A + All-trans-Retinol ⇌ Retinyl Ester + CoA + H+ in the cytosol. Acyl-CoA:retinol O-acyltransferase, encoded by WP_005393530.1 or HMPREF0293_RS02470.

Subsystem: Vitamin A metabolism